EMBL GEMs Mycobacterium obuense DSM 44075: Fatty acid activation
Organism: Mycobacterium obuense DSM 44075
6 reactions and 9 genes.
The model file names no subsystems; reactions are grouped by the subsystem or pathway that their identifiers have in BiGG, VMH, KEGG or MetaCyc, so a group may be only a fragment of its pathway.

1. Fatty acid  CoA ligase  hexadecanoate (FACOAL160), EC 6.2.1.3
   ATP + CoA + Hexadecanoate (n-C16:0) → AMP + Palmitoyl-CoA (n-C16:0CoA) + Diphosphate  (cytosol)
   Genes: WP_046362371.1 or WP_048421730.1 or WP_048421741.1 or WP_048422722.1 or WP_048423142.1 or WP_048423948.1 or WP_048424487.1 or WP_082163836.1

2. Fatty acid  CoA ligase  hexadecenoate (FACOAL161)
   ATP + CoA + Hexadecenoate (n-C16:1) → AMP + Hexadecenoyl-CoA (n-C16:1CoA) + Diphosphate  (cytosol)
   Genes: WP_046362371.1 or WP_048421730.1 or WP_048423948.1 or WP_048424487.1 or WP_082163836.1

3. Fatty acid  CoA ligase  octadecanoate (FACOAL180), EC 6.2.1.3
   ATP + CoA + Octadecanoate (n-C18:0) → AMP + Diphosphate + Stearoyl-CoA (n-C18:0CoA)  (cytosol)
   Genes: WP_048424487.1 or WP_082163836.1

4. Fatty acid  CoA ligase  octadecenoate (FACOAL181)
   ATP + CoA + Octadecenoate (n-C18:1) → AMP + Octadecenoyl-CoA (n-C18:1CoA) + Diphosphate  (cytosol)
   Genes: WP_046362371.1 or WP_048421730.1 or WP_048423948.1 or WP_048424269.1 or WP_048424487.1 or WP_082163836.1

5. Fatty-acid--CoA ligase (FACOAL200)
   ATP + CoA + Arachidic acid → AMP + Diphosphate + Arachidyl coenzyme A  (cytosol)
   Genes: WP_048424487.1 or WP_082163836.1

6. Fatty-acid--CoA ligase (octanoate) (FACOAL80), EC 6.2.1.3
   ATP + CoA + Octanoate (n-C8:0) → AMP + Octanoyl-CoA (n-C8:0CoA) + Diphosphate  (cytosol)
   Genes: WP_048423142.1 or WP_048424487.1 or WP_082163836.1

Genes: WP_046362371.1, WP_048421730.1, WP_048421741.1, WP_048422722.1, WP_048423142.1, WP_048423948.1, WP_048424487.1, WP_082163836.1, WP_048424269.1